(R)-pantothenate biosynthesis in Nicotiana attenuata

Class: Cofactor biosynthesis. Proteins placed by automatic annotation (unreviewed entries).

Sub-pathway: (R)-pantoate from 3-methyl-2-oxobutanoate
Step 1 of 2: 3-methyl-2-oxobutanoate hydroxymethyltransferase (EC 2.1.2.11). Genes: KPHMT2 (A4A49_07259, A0A314LAJ7)
  (6R)-5,10-methylene-5,6,7,8-tetrahydrofolate + 3-methyl-2-oxobutanoate + H2O = 2-dehydropantoate + (6S)-5,6,7,8-tetrahydrofolate [RHEA:11824]

Sub-pathway: (R)-pantothenate from (R)-pantoate and beta-alanine
Step 1 of 1: pantoate--beta-alanine ligase (AMP-forming) (EC 6.3.2.1). Genes: PANC (A4A49_15381, A0A314KKE7)
  (R)-pantoate + beta-alanine + ATP = (R)-pantothenate + AMP + diphosphate + H(+) [RHEA:10912]
